# Atp5f1a
Organism: Rattus norvegicus (translated from human by orthology)
Evidence: text mining, prediction, high-throughput screens or automatic expansion of pathway diagrams; not curated as such by hand
Identifier: P15999
Protein name: ATP synthase F(1) complex subunit alpha, mitochondrial

Text-mined or predicted regulation:
- Eif2ak4 (eIF-2-alpha kinase GCN2) acts on Atp5f1a [Sparser; PMID 26082174]
- Nr1h4 induces transcription of Atp5f1a [ExTRI; PMID 23861371]
- Yy1 induces transcription of Atp5f1a [GEREDB; PMID 8882641]
- Transcription factors without a cited paper, each regulates transcription of Atp5f1a: Creb3l1, Nr2c2 [ReMap, DoRothEA confidence D]; Ets1, Gata3 [PAZAR, DoRothEA confidence D]
- Phosphorylation at Ser52 by Eif2ak4 [Sparser; PMID 26082174]